# Redox homeostasis > thiol-based redox regulation > thioredoxin reductase activities > ferredoxin-dependent thioredoxin reductase (FTR) complex > subunit alpha

Organism: Brassica oleracea
Source: MapMan bin assignment (PLAZA 5.0)

Genes assigned to this bin (2):
- BolC3t12965H
- BolC2t12138H

Identifier: 10.4.1.2.1
Parent bin: Redox homeostasis > thiol-based redox regulation > thioredoxin reductase activities > ferredoxin-dependent thioredoxin reductase (FTR) complex
